S-adenosyl-L-methionine biosynthesis in Camellia sinensis

Class: Amino-acid biosynthesis. Proteins placed by automatic annotation (unreviewed entries).

Sub-pathway: S-adenosyl-L-methionine from L-methionine
Step 1 of 1: methionine adenosyltransferase (EC 2.5.1.6). Genes: metK (V5RA18), SAMS2 (A0A649UDJ5), SAMS3 (A0A649UDN4), SAMS1 (A0A649UER6)
  L-methionine + ATP + H2O = S-adenosyl-L-methionine + phosphate + diphosphate [RHEA:21080]
